EMBL GEMs Streptomyces sulphureus DSM 40104: Pentose phosphate pathway
Organism: Streptomyces sulphureus DSM 40104
10 reactions and 13 genes.
The model file names no subsystems; reactions are grouped by the subsystem or pathway that their identifiers have in BiGG, VMH, KEGG or MetaCyc, so a group may be only a fragment of its pathway.

1. Glucose 6-phosphate dehydrogenase (G6PDH2r), EC 1.1.1.49
   D-Glucose 6-phosphate + NADP+ <=> 6-phospho-D-glucono-1,5-lactone + H+ + NADPH  (cytosol)
   Genes: WP_019545624.1 or WP_019547375.1

2. 6-phosphogluconolactonase (PGL), EC 3.1.1.31
   6-phospho-D-glucono-1,5-lactone + H2O => 6-Phospho-D-gluconate + H+  (cytosol)
   Genes: WP_019545626.1 or WP_019546055.1

3. 6-phosphogluconate dehydratase (EDD), EC 4.2.1.12
   6-Phospho-D-gluconate => 2-Dehydro-3-deoxy-D-gluconate 6-phosphate + H2O  (cytosol)

4. 2-dehydro-3-deoxy-phosphogluconate aldolase (EDA), EC 4.1.2.55
   2-Dehydro-3-deoxy-D-gluconate 6-phosphate => Glyceraldehyde 3-phosphate + Pyruvate  (cytosol)
   Genes: WP_019546061.1 or WP_019549700.1

5. Transaldolase (TALA), EC 2.2.1.2
   Glyceraldehyde 3-phosphate + Sedoheptulose 7-phosphate <=> D-Erythrose 4-phosphate + D-Fructose 6-phosphate  (cytosol)
   Genes: WP_019545623.1

6. Transketolase (TKT2), EC 2.2.1.1
   D-Erythrose 4-phosphate + D-Xylulose 5-phosphate <=> D-Fructose 6-phosphate + Glyceraldehyde 3-phosphate  (cytosol)
   Genes: WP_019545622.1

7. Transketolase (TKT1), EC 2.2.1.1
   Alpha-D-Ribose 5-phosphate + D-Xylulose 5-phosphate <=> Glyceraldehyde 3-phosphate + Sedoheptulose 7-phosphate  (cytosol)
   Genes: WP_019545622.1

8. Phosphogluconate dehydrogenase (GND), EC 1.1.1.44
   6-Phospho-D-gluconate + NADP+ => CO2 + NADPH + D-Ribulose 5-phosphate  (cytosol)
   Genes: WP_026328597.1 or WP_026328628.1

9. Ribulose 5-phosphate 3-epimerase (RPE), EC 5.1.3.1
   D-Ribulose 5-phosphate <=> D-Xylulose 5-phosphate  (cytosol)
   Genes: WP_019544351.1

10. Ribose-5-phosphate isomerase (RPI), EC 5.3.1.6
   Alpha-D-Ribose 5-phosphate <=> D-Ribulose 5-phosphate  (cytosol)
   Genes: WP_019547197.1 or WP_019548258.1

Genes: WP_019546061.1, WP_019549700.1, WP_019545624.1, WP_019547375.1, WP_026328597.1, WP_026328628.1, WP_019545626.1, WP_019546055.1, WP_019544351.1, WP_019547197.1, WP_019548258.1, WP_019545623.1, WP_019545622.1